MapMan bin: Photosynthesis > photophosphorylation > photosystem II > assembly > psbA-translation activator (HCF173)
Species: Triticum turgidum
Database: MapMan bin assignment (PLAZA 5.0)
Identifier: 1.1.1.3.19
Parent bin: Photosynthesis > photophosphorylation > photosystem II > assembly

Genes assigned to this bin (2):
- TRITD7Bv1G174290
- TRITD7Av1G224120
